Lipopolysaccharide biosynthesis in Stappia taiwanensis

Class: Bacterial outer membrane biogenesis. Proteins placed by automatic annotation (unreviewed entries).

Member: 3-deoxy-8-phosphooctulonate synthase (EC 2.5.1.55). Genes: kdsA (H1W37_16000, A0A838Y1T5)
  D-arabinose 5-phosphate + phosphoenolpyruvate + H2O = 3-deoxy-alpha-D-manno-2-octulosonate-8-phosphate + phosphate [RHEA:14053]
